MapMan bin: Vesicle trafficking > ER export trafficking > Coat protein II (COPII) coatomer machinery
Species: Helianthus annuus
Database: MapMan bin assignment (PLAZA 5.0)
Identifier: 22.1.1
Parent bin: Vesicle trafficking > ER export trafficking
Child terms with annotated genes: Vesicle trafficking > ER export trafficking > Coat protein II (COPII) coatomer machinery > coat protein complex (14); Vesicle trafficking > ER export trafficking > Coat protein II (COPII) coatomer machinery > coat protein recruiting (10)

Vesicle trafficking > ER export trafficking > Coat protein II (COPII) coatomer machinery > coat protein complex (14):
HanXRQChr01g0005691 HanXRQChr01g0015661 HanXRQChr01g0022011 HanXRQChr02g0058391 HanXRQChr04g0126241 HanXRQChr06g0164081 HanXRQChr06g0178541 HanXRQChr06g0183381 HanXRQChr10g0319331 HanXRQChr13g0396501 HanXRQChr15g0468741 HanXRQChr16g0522701 HanXRQChr16g0524831 HanXRQChr17g0569231

Vesicle trafficking > ER export trafficking > Coat protein II (COPII) coatomer machinery > coat protein recruiting (10):
- HanXRQChr02g0044681
- HanXRQChr03g0071101
- HanXRQChr08g0227681
- HanXRQChr10g0285301
- HanXRQChr11g0320951
- HanXRQChr11g0340891
- HanXRQChr13g0417441
- HanXRQChr15g0464161
- HanXRQChr16g0511621
- HanXRQChr16g0511631
